PpGpp biosynthesis in Phycicoccus endophyticus

Class: Purine metabolism. Proteins placed by automatic annotation (unreviewed entries).

Sub-pathway: ppGpp from GTP
Step 1 of 2: GTP diphosphokinase (EC 2.7.6.5). Genes: H9L10_06260 (A0A7G9R4P4)
  GTP + ATP = guanosine 3'-diphosphate 5'-triphosphate + AMP [RHEA:22088]
